A KEGG organism pathway
Organism: Methylococcus geothermalis (Prokaryotes > Bacteria > other Gammaproteobacteria > Methylococcus)
Genes are placed on KEGG's reference pathway by orthology. The organism may not use every step.
Only part of this genome's gene assignments is listed here.

Genes
* ligA (GNH96_05725): DNA ligase (NAD+) [K01972; EC 6.5.1.2]
* dnaB (GNH96_10450): replicative DNA helicase [K02314; EC 5.6.2.3]
* polA (GNH96_05110): DNA polymerase I [K02335; EC 2.7.7.7]
* dnaE (GNH96_11275): DNA polymerase III subunit alpha [K02337; EC 2.7.7.7]
* dnaN (GNH96_01940): DNA polymerase III subunit beta [K02338; EC 2.7.7.7]
* GNH96_07970: DNA polymerase III subunit chi [K02339; EC 2.7.7.7]
* ssb (GNH96_13860): single-strand DNA-binding protein [K03111]
* rnhA (GNH96_14295): ribonuclease HI [K03469; EC 3.1.26.4]
* rnhB (GNH96_05700): ribonuclease HII [K03470; EC 3.1.26.4]

The pathway described above: DNA replication - Methylococcus geothermalis
KEGG pathway metu03030
Class: Genetic Information Processing > Replication and repair
